Photosynthesis > photophosphorylation > photosystem II > assembly > assembly factor (HCF136)
Triticum dicoccoides, MapMan bin assignment (PLAZA 5.0)

Identifier: 1.1.1.3.5
Parent bin: Photosynthesis > photophosphorylation > photosystem II > assembly

Genes assigned to this bin (1):
- TRIDC7AG077660
